D-tagatose 6-phosphate degradation in Kluyvera genomosp. 2

Class: Carbohydrate metabolism. Proteins placed by automatic annotation (unreviewed entries).

Sub-pathway: D-glyceraldehyde 3-phosphate and glycerone phosphate from D-tagatose 6-phosphate
Step 2 of 2: tagatose-bisphosphate aldolase (EC 4.1.2.40). Genes: kbaY (C8256_12270, A0A2T2Y1M7)
  D-tagatofuranose 1,6-bisphosphate = D-glyceraldehyde 3-phosphate + dihydroxyacetone phosphate [RHEA:22948]

Not placed at a step:
Other members. Genes: kbaZ (C8256_12235, A0A2T2Y1R3)
